Organism: Streptomyces luteoverticillatus. Proteins placed by automatic annotation (unreviewed entries).

Sub-pathway: L-threonine from L-aspartate
Step 1 of 5: aspartate kinase (EC 2.7.2.4). Genes: EKH77_01855 (A0A3S9PCL2), EKH77_17010 (A0A3S9PK19), EKH77_27360 (A0A3S9PQ81)
  L-aspartate + ATP = 4-phospho-L-aspartate + ADP [RHEA:23776]
Step 2 of 5: aspartate-semialdehyde dehydrogenase (EC 1.2.1.11). Genes: asd (EKH77_10700, A0A3S9PH03)
  L-aspartate 4-semialdehyde + phosphate + NADP(+) = 4-phospho-L-aspartate + NADPH + H(+) [RHEA:24284]
Step 3 of 5: homoserine dehydrogenase (EC 1.1.1.3). Genes: EKH77_27355 (A0A3Q9G0E9), EKH77_22165 (A0A3S9PMG1)
  L-homoserine + NAD(+) = L-aspartate 4-semialdehyde + NADH + H(+) [RHEA:15757]
  L-homoserine + NADP(+) = L-aspartate 4-semialdehyde + NADPH + H(+) [RHEA:15761]
Step 4 of 5: homoserine kinase (EC 2.7.1.39). Genes: thrB (EKH77_22175, A0A3S9PMH4)
  L-homoserine + ATP = O-phospho-L-homoserine + ADP + H(+) [RHEA:13985]
Step 5 of 5: threonine synthase (EC 4.2.3.1). Genes: EKH77_22170 (A0A3S9PMJ1)
  O-phospho-L-homoserine + H2O = L-threonine + phosphate [RHEA:10840]

Pathway: L-threonine biosynthesis (amino-acid biosynthesis) in Streptomyces luteoverticillatus.
